# Phenylalanine, tyrosine and tryptophan biosynthesis - Rhizobium grahamii
KEGG pathway rgr00400
Organism: Rhizobium grahamii (Prokaryotes > Bacteria > Alphaproteobacteria > Rhizobium)
Derived from the reference map by orthology, which does not show that the pathway is active here.
Class: Metabolism > Amino acid metabolism

[Shikimate pathway, phosphoenolpyruvate + erythrose-4P => chorismate (module M00022, complete in this genome)]
1) Phosphoenolpyruvate + D-Erythrose 4-phosphate => 2-Dehydro-3-deoxy-D-arabino-heptonate 7-phosphate. Phosphoenolpyruvate + D-Erythrose 4-phosphate + H2O <=> 2-Dehydro-3-deoxy-D-arabino-heptonate 7-phosphate + Orthophosphate (R01826, EC 2.5.1.54). Catalysed by 3-deoxy-7-phosphoheptulonate synthase: FZ934_06860, FZ934_08245.
2) 2-Dehydro-3-deoxy-D-arabino-heptonate 7-phosphate => 3-Dehydroquinate. 2-Dehydro-3-deoxy-D-arabino-heptonate 7-phosphate <=> 3-Dehydroquinate + Orthophosphate (R03083, EC 4.2.3.4). Catalysed by 3-dehydroquinate synthase: FZ934_14570.
3) 3-Dehydroquinate <=> 3-Dehydroshikimate. 3-Dehydroquinate <=> 3-Dehydroshikimate + H2O (R03084, EC 4.2.1.10). Catalysed by 3-dehydroquinate dehydratase II: aroQ (FZ934_05230), aroQ (FZ934_27030).
4) 3-Dehydroshikimate <=> Shikimate. Shikimate + NADP+ <=> 3-Dehydroshikimate + NADPH + H+ (R02413, EC 1.1.1.25). Catalysed by shikimate dehydrogenase: FZ934_16390.
5) Shikimate => Shikimate 3-phosphate. ATP + Shikimate <=> ADP + Shikimate 3-phosphate (R02412, EC 2.7.1.71). Catalysed by shikimate kinase: FZ934_14565.
6) Shikimate 3-phosphate <=> 5-O-(1-Carboxyvinyl)-3-phosphoshikimate. Phosphoenolpyruvate + Shikimate 3-phosphate <=> Orthophosphate + 5-O-(1-Carboxyvinyl)-3-phosphoshikimate (R03460, EC 2.5.1.19). Catalysed by 3-phosphoshikimate 1-carboxyvinyltransferase: FZ934_01505.
7) 5-O-(1-Carboxyvinyl)-3-phosphoshikimate => Chorismate. 5-O-(1-Carboxyvinyl)-3-phosphoshikimate <=> Chorismate + Orthophosphate (R01714, EC 4.2.3.5). Catalysed by chorismate synthase: aroC (FZ934_01730).

[Tryptophan biosynthesis, chorismate => tryptophan (module M00023, complete in this genome)]
1) Chorismate => Anthranilate. Chorismate + Ammonia <=> Anthranilate + Pyruvate + H2O (R00985, EC 4.1.3.27). Catalysed by anthranilate synthase: FZ934_10560. Alternatively: Chorismate + L-Glutamine <=> Anthranilate + Pyruvate + L-Glutamate (R00986, EC 4.1.3.27). Catalysed by anthranilate synthase: FZ934_10560.
2) Anthranilate <=> N-(5-Phospho-D-ribosyl)anthranilate. N-(5-Phospho-D-ribosyl)anthranilate + Diphosphate <=> Anthranilate + 5-Phospho-alpha-D-ribose 1-diphosphate (R01073, EC 2.4.2.18). Catalysed by anthranilate phosphoribosyltransferase: trpD (FZ934_06595).
3) N-(5-Phospho-D-ribosyl)anthranilate <=> 1-(2-Carboxyphenylamino)-1-deoxy-D-ribulose 5-phosphate (R03509, EC 5.3.1.24). Catalysed by phosphoribosylanthranilate isomerase: FZ934_16470.
4) 1-(2-Carboxyphenylamino)-1-deoxy-D-ribulose 5-phosphate <=> Indoleglycerol phosphate. 1-(2-Carboxyphenylamino)-1-deoxy-D-ribulose 5-phosphate <=> Indoleglycerol phosphate + CO2 + H2O (R03508, EC 4.1.1.48). Catalysed by indole-3-glycerol phosphate synthase: trpC (FZ934_06590).
5) Indoleglycerol phosphate <=> L-Tryptophan. L-Serine + Indoleglycerol phosphate <=> L-Tryptophan + D-Glyceraldehyde 3-phosphate + H2O (R02722, EC 4.2.1.20). Catalysed by tryptophan synthase alpha chain: FZ934_16480; tryptophan synthase beta chain: trpB (FZ934_16475).

[Phenylalanine biosynthesis, chorismate => phenylpyruvate => phenylalanine (module M00024, partly present)]
1) Chorismate <=> Prephenate (R01715, EC 5.4.99.5). Catalysed by chorismate mutase: FZ934_15470.
2) Prephenate => Phenylpyruvate. Prephenate <=> Phenylpyruvate + H2O + CO2 (R01373, EC 4.2.1.51). Catalysed by prephenate dehydratase: FZ934_16780.
3) Phenylpyruvate <=> L-Phenylalanine. L-Phenylalanine + 2-Oxoglutarate <=> Phenylpyruvate + L-Glutamate (R00694, EC 2.6.1.1, 2.6.1.9). Catalysed by aspartate aminotransferase: FZ934_10175, FZ934_24255; histidinol-phosphate aminotransferase: FZ934_03335, FZ934_14965, FZ934_26580.

[Further reactions]
* Prephenate <=> 3-(4-Hydroxyphenyl)pyruvate. Prephenate + NAD+ <=> 3-(4-Hydroxyphenyl)pyruvate + CO2 + NADH + H+ (R01728, EC 1.3.1.12). Catalysed by cyclohexadieny/prephenate dehydrogenase: FZ934_14960.
* 3-(4-Hydroxyphenyl)pyruvate <=> L-Tyrosine. L-Tyrosine + 2-Oxoglutarate <=> 3-(4-Hydroxyphenyl)pyruvate + L-Glutamate (R00734, EC 2.6.1.1, 2.6.1.9). Catalysed by aspartate aminotransferase: FZ934_10175, FZ934_24255; histidinol-phosphate aminotransferase: FZ934_03335, FZ934_14965, FZ934_26580.
* L-Arogenate => L-Tyrosine. L-Arogenate + NAD+ <=> L-Tyrosine + CO2 + NADH + H+ (R00732, EC 1.3.1.43). Catalysed by cyclohexadieny/prephenate dehydrogenase: FZ934_14960.
* L-Arogenate => L-Phenylalanine. L-Arogenate <=> L-Phenylalanine + H2O + CO2 (R00691, EC 4.2.1.51). Catalysed by prephenate dehydratase: FZ934_16780.
* 3-Dehydroshikimate => 3,4-Dihydroxybenzoate. 3-Dehydroshikimate <=> 3,4-Dihydroxybenzoate + H2O (R01627, EC 4.2.1.118). Catalysed by 3-dehydroshikimate dehydratase: FZ934_27040.
* Shikimate <=> 3-Dehydroshikimate. Shikimate + PQQ <=> 3-Dehydroshikimate + PQQH2 (R02415, EC 1.1.5.8). Catalysed by quinate dehydrogenase (quinone): FZ934_26905.
* Indoleglycerol phosphate <=> Indole. Indoleglycerol phosphate <=> Indole + D-Glyceraldehyde 3-phosphate (R02340, EC 4.2.1.20). Catalysed by tryptophan synthase alpha chain: FZ934_16480; tryptophan synthase beta chain: trpB.
* Indole => L-Tryptophan. L-Serine + Indole <=> L-Tryptophan + H2O (R00674, EC 4.2.1.20). Catalysed by tryptophan synthase alpha chain: FZ934_16480; tryptophan synthase beta chain: trpB.
* Quinate <=> 3-Dehydroquinate. Quinate + PQQ <=> PQQH2 + 3-Dehydroquinate (R01873, EC 1.1.5.8). Catalysed by quinate dehydrogenase (quinone): FZ934_26905.

[Compounds on the reference map, across all species]
Phosphoenolpyruvate; L-Tryptophan; L-Phenylalanine; L-Tyrosine; Anthranilate; 5-Phospho-alpha-D-ribose 1-diphosphate; Phenylpyruvate; 3,4-Dihydroxybenzoate; Chorismate; Prephenate; D-Erythrose 4-phosphate; Quinate; D-Fructose 1,6-bisphosphate; L-Aspartate 4-semialdehyde; Indole; Shikimate; 3-Hydroxybenzoate; L-Arogenate; 3-Dehydroquinate; D-Fructose 1-phosphate; 3-(4-Hydroxyphenyl)pyruvate; 5-O-(1-Carboxyvinyl)-3-phosphoshikimate; 1-(2-Carboxyphenylamino)-1-deoxy-D-ribulose 5-phosphate; 3-Dehydroshikimate; Shikimate 3-phosphate; Indoleglycerol phosphate; N-(5-Phospho-D-ribosyl)anthranilate; 2-Dehydro-3-deoxy-D-arabino-heptonate 7-phosphate; 6-Deoxy-5-ketofructose 1-phosphate; 2-Amino-3,7-dideoxy-D-threo-hept-6-ulosonic acid; L-Homophenylalanine; 2-Oxo-4-phenylbutyric acid; 2-Benzylmalic acid; 3-Benzylmalic acid; (4R,5R)-4,5-Dihydroxycyclohexa-1(6),2-diene-1-carboxylate

[Modules complete in this genome]
* Shikimate pathway, phosphoenolpyruvate + erythrose-4P => chorismate (M00022)
* Tryptophan biosynthesis, chorismate => tryptophan (M00023)

[Related pathways]
* Glycolysis / Gluconeogenesis; Pentose phosphate pathway; Ubiquinone and other terpenoid-quinone biosynthesis; Tyrosine metabolism; Phenylalanine metabolism; Benzoate degradation; Tryptophan metabolism; Carbon fixation by Calvin cycle; Folate biosynthesis
